L-tryptophan biosynthesis in Stenotrophomonas daejeonensis

Class: Amino-acid biosynthesis. Proteins placed by automatic annotation (unreviewed entries).

Sub-pathway: L-tryptophan from chorismate
Step 1 of 5: anthranilate synthase (EC 4.1.3.27). Genes: trpE (ABB34_10025, A0A0R0DRJ7)
  chorismate + L-glutamine = anthranilate + pyruvate + L-glutamate + H(+) [RHEA:21732]
Step 2 of 5: anthranilate phosphoribosyltransferase (EC 2.4.2.18). Genes: trpD (ABB34_10010, A0A0R0E2V9)
  N-(5-phospho-beta-D-ribosyl)anthranilate + diphosphate = 5-phospho-alpha-D-ribose 1-diphosphate + anthranilate [RHEA:11768]
Step 3 of 5: phosphoribosylanthranilate isomerase (EC 5.3.1.24). Genes: trpF (ABB34_08450, A0A0R0DRW2)
  N-(5-phospho-beta-D-ribosyl)anthranilate = 1-(2-carboxyphenylamino)-1-deoxy-D-ribulose 5-phosphate [RHEA:21540]
Step 4 of 5: indole-3-glycerol-phosphate synthase (EC 4.1.1.48). Genes: trpC (ABB34_10005, A0A0R0DYJ9)
  1-(2-carboxyphenylamino)-1-deoxy-D-ribulose 5-phosphate + H(+) = (1S,2R)-1-C-(indol-3-yl)glycerol 3-phosphate + CO2 + H2O [RHEA:23476]
Step 5 of 5: tryptophan synthase (EC 4.2.1.20). Genes: trpA (ABB34_05840, A0A0R0DXP2), trpB (ABB34_05830, A0A0R0DXZ9)
  (1S,2R)-1-C-(indol-3-yl)glycerol 3-phosphate + L-serine = D-glyceraldehyde 3-phosphate + L-tryptophan + H2O [RHEA:10532]
